One subsystem of EMBL GEMs Carboxydocella sporoproducens DSM 16521, a genome-scale metabolic model of Carboxydocella sporoproducens DSM 16521: 7 reactions and 7 genes.
The model file names no subsystems; reactions are grouped by the subsystem or pathway that their identifiers have in BiGG, VMH, KEGG or MetaCyc, so a group may be only a fragment of its pathway.

reaction | equation | compartment | EC | gene rule | PMID
Sedoheptulose 1,7-bisphosphate D-glyceraldehyde-3-phosphate-lyase | Sedoheptulose 1,7-bisphosphate <=> Dihydroxyacetone phosphate + D-Erythrose 4-phosphate | cytosol | 4.1.2.13 | WP_078665376.1 | -
Transaldolase | Glyceraldehyde 3-phosphate + Sedoheptulose 7-phosphate <=> D-Erythrose 4-phosphate + D-Fructose 6-phosphate | cytosol | 2.2.1.2 | WP_078665375.1 | -
Transketolase | D-Erythrose 4-phosphate + D-Xylulose 5-phosphate <=> D-Fructose 6-phosphate + Glyceraldehyde 3-phosphate | cytosol | 2.2.1.1 | WP_078664645.1 and WP_078664756.1 | -
Transketolase | Alpha-D-Ribose 5-phosphate + D-Xylulose 5-phosphate <=> Glyceraldehyde 3-phosphate + Sedoheptulose 7-phosphate | cytosol | 2.2.1.1 | WP_078664645.1 and WP_078664756.1 | -
Glucose 6 phosphate isomerase | D-Glucose 6-phosphate <=> Beta D glucose 6 phosphate | cytosol | 5.3.1.9 | WP_078664769.1 | -
Ribose-5-phosphate isomerase | Alpha-D-Ribose 5-phosphate <=> D-Ribulose 5-phosphate | cytosol | 5.3.1.6 | WP_078666134.1 | -
Ribulose 5-phosphate 3-epimerase | D-Ribulose 5-phosphate <=> D-Xylulose 5-phosphate | cytosol | 5.1.3.1 | WP_078664819.1 | -

Subsystem: Pentose phosphate pathway